One subsystem of EMBL GEMs Ensifer adhaerens Casida A, a genome-scale metabolic model of Ensifer adhaerens Casida A: 11 reactions and 15 genes.
The model file names no subsystems; reactions are grouped by the subsystem or pathway that their identifiers have in BiGG, VMH, KEGG or MetaCyc, so a group may be only a fragment of its pathway.

1. D-serine dehydrogenase
   NADP+ + D-Serine <=> 2-Aminomalonate semialdehyde + H+ + NADPH  (cytosol)
   Genes: FA04_RS28435

2. L-serine dehydrogenase, EC 1.1.1.276
   NADP+ + L-Serine <=> 2-Aminomalonate semialdehyde + H+ + NADPH  (cytosol)
   Genes: FA04_RS28435

3. Glycerate kinase, EC 2.7.1.31
   ATP + (R)-Glycerate => D-Glycerate 2-phosphate + ADP + H+  (cytosol)
   Genes: FA04_RS17480 or FA04_RS26175

4. Phosphoglycerate dehydrogenase, EC 1.1.1.95
   3-Phospho-D-glycerate + NAD+ => 3-Phosphohydroxypyruvate + H+ + NADH  (cytosol)
   Genes: FA04_RS11275 or serA or serA

5. Phosphoserine transaminase, EC 2.6.1.52
   3-Phosphohydroxypyruvate + L-Glutamate => 2-Oxoglutarate + O-Phospho-L-serine  (cytosol)
   Genes: FA04_RS14500

6. Phosphoserine phosphatase (L-serine), EC 3.1.3.3
   H2O + O-Phospho-L-serine => Phosphate + L-Serine  (cytosol)
   Genes: serB

7. Glycine hydroxymethyltransferase, reversible, EC 2.1.2.1
   L-Serine + 5,6,7,8-Tetrahydrofolate <=> Glycine + H2O + 5,10-Methylenetetrahydrofolate  (cytosol)
   Genes: glyA

8. Glycine C-acetyltransferase, EC 2.3.1.37
   Acetyl-CoA + Glycine <=> L-2-Amino-3-oxobutanoate + CoA  (cytosol)
   Genes: FA04_RS01060 or FA04_RS11825 or FA04_RS25715

9. L-serine deaminase, EC 4.3.1.19
   L-Serine => Ammonium + Pyruvate  (cytosol)
   Genes: FA04_RS10165 or eutB or FA04_RS05775

10. D-serine deaminase, EC 4.3.1.18
   D-Serine => Ammonium + Pyruvate  (cytosol)
   Genes: FA04_RS05775

11. L-threonine dehydrogenase, EC 1.1.1.103
   NAD+ + L-Threonine => L-2-Amino-3-oxobutanoate + H+ + NADH  (cytosol)
   Genes: tdh

Subsystem: Glycine and Serine Metabolism